# Protein biosynthesis > translation initiation > mRNA loading > mRNA poly-A-tail binding factor (PABP)

Organism: Populus trichocarpa
Source: MapMan bin assignment (PLAZA 5.0)

Genes assigned to this bin (7):
LOC7470588, LOC18104862, LOC7492048, LOC7490046, LOC7492495, LOC7467793, LOC7462869

Identifier: 17.4.2.5
Parent bin: Protein biosynthesis > translation initiation > mRNA loading
